Bacterial chemotaxis - Helicobacter bilis
KEGG pathway hbl02030
Organism: Helicobacter bilis (Prokaryotes > Bacteria > Campylobacterota > Helicobacter)
Genes are placed on KEGG's reference pathway by orthology. The organism may not use every step.
Class: Cellular Processes > Cell motility

[Interactions and regulation (reference wiring, genes placed by orthology)]
  XJ32_08165 [cheA] activates XJ32_09015 [cheY], XJ32_07975 [cheB] and XJ32_08170 [cheV]/XJ32_09180 [cheV]/XJ32_09550 [cheV] by phosphorylation.
  XJ32_07975 [cheB] activates and inhibits XJ32_05970 [mcp] group (XJ32_05970 [mcp], XJ32_00235 [mcp], XJ32_08625 [mcp], XJ32_00040 [mcp], XJ32_02460 [mcp], XJ32_09420 [mcp], XJ32_09690 [mcp], XJ32_07455 [mcp], XJ32_05330 [mcp], XJ32_08035 [mcp], XJ32_01725 [mcp], XJ32_10010 [mcp]) by demethylation.
  XJ32_05970 [mcp] group activates the complex of XJ32_08160 [cheW] + XJ32_08165 [cheA].
  XJ32_09015 [cheY] acts indirectly on the complex of XJ32_05345 [fliN]/XJ32_00030 [fliN] + XJ32_05350 [fliM] + XJ32_09030 [fliG].
  The complex of XJ32_05345 [fliN]/XJ32_00030 [fliN] + XJ32_05350 [fliM] + XJ32_09030 [fliG] acts indirectly on the complex of XJ32_10645 [motA] + motB.
  XJ32_07970 [cheR] activates and inhibits XJ32_05970 [mcp] group by methylation.
  XJ32_05345 [fliN]/XJ32_00030 [fliN] inhibits XJ32_09015 [cheY] by dephosphorylation.

[Genes]
  XJ32_05970: chemotaxis protein [K03406]
  XJ32_00235: chemotaxis protein [K03406]
  XJ32_08625: chemotaxis protein [K03406]
  XJ32_00040: chemotaxis protein [K03406]
  XJ32_02460: chemotaxis protein [K03406]
  XJ32_09420: hypothetical protein [K03406]
  XJ32_09690: chemotaxis protein [K03406]
  XJ32_07455: chemotaxis protein [K03406]
  XJ32_05330: chemotaxis protein [K03406]
  XJ32_08035: hypothetical protein [K03406]
  XJ32_01725: chemotaxis protein [K03406]
  XJ32_10010: mcp-domain signal transduction protein [K03406]
  XJ32_08165: chemotaxis protein CheA [K03407; EC 2.7.13.3]
  XJ32_08160: chemotaxis protein [K03408]
  XJ32_09015: chemotaxis protein CheY [K03413]
  XJ32_07975: chemotaxis protein CheB [K03412; EC 3.1.1.61, 3.5.1.44]
  XJ32_08170: chemotaxis protein CheY [K03415]
  XJ32_09180: chemotaxis protein CheV [K03415]
  XJ32_09550: chemotaxis protein CheV [K03415]
  XJ32_07970: chemotaxis protein [K00575; EC 2.1.1.80]
  XJ32_09030: flagellar motor switch protein FliG [K02410]
  XJ32_05350: flagellar motor switch protein FliM [K02416]
  XJ32_05345: flagellar motor switch protein FliN [K02417]
  XJ32_00030: flagellar motor switch protein [K02417]
  XJ32_10645: flagellar motor protein MotA [K02556]
  motB (XJ32_10640): flagellar motor protein MotB [K02557]
